Pathway: Vancomycin resistance - Thermobifida halotolerans
KEGG pathway thao01502
Organism: Thermobifida halotolerans (Prokaryotes > Bacteria > Actinomycetota > Thermobifida)
Genes are placed on KEGG's reference pathway by orthology. The organism may not use every step.
Class: Human Diseases > Drug resistance: antimicrobial

Vancomycin (VCM) is a glycopeptide antibiotic agent that inhibits the synthesis of peptidolgycan in the production of bacterial cell walls. It is active in most Gram-positive bacteria and acts by binding to the D-Ala-D-Ala C-terminus of pentapeptide, thus blocking the addition of subunits to the peptidoglycan backbone. The resistance to VCM was first described among enterococci in the late 1980s in Europe. Subsequently, vancomycin-resistant enteococci (VRE) have been observed in many countries. The genes encoding resistance are carried on plasmids that can tranfer themselves from cell to cell and on tranponsons that can jump from plamids to the chromosome. Up to now, at least six resistance operon types are characterized, namely VanA, VanB, VanC, VanD, VanE and VanG. The VanA and VanB operons are detected on plasmids or in the chromosome, whereas the rest are found in the chromosome. In addition, Streptomyces, which is non-pathogenic, non-glycopeptide-producing actinomycete, also shows high-level resistance to VCM. In Streptomyces, novel genes (vanK and vanJ) are characterized with no counterparts found in the resistance clusters of pathogenic bacteria. The expression of vancomycin resistance pathway is induced by the VanS-VanR two component system, and D-Ala-D-Lac or D-Ala-D-Ser dipsipeptides are formed in place of D-Ala-D-Ala dipeptide. Thus, VCM cannot bind to pentadepsipeptide[D-Lac] or pentadepsipeptide[D-Ser]. The D-Ala-D-Lac variation shows high levels of resistance to VCM, especially in VanA type, wheras the D-Ala-D-Ser variation shows low levels of resistance. The modified pepidoglycan can interact with cross-linking enzymes (PBPs), thus cell wall is successfully formed.

Genes
* NI17_000100: D-alanine--D-alanine ligase [K01921; EC 6.3.2.4]
* NI17_006175: D-alanine--D-alanine ligase [K01921; EC 6.3.2.4]
* alr (NI17_015990): alanine racemase [K01775; EC 5.1.1.1]
* NI17_002945: UDP-N-acetylmuramoyl-tripeptide--D-alanyl-D-alanine ligase [K01929; EC 6.3.2.10]
* NI17_002950: phospho-N-acetylmuramoyl-pentapeptide-transferase [K01000; EC 2.7.8.13]
* murG (NI17_002965): undecaprenyldiphospho-muramoylpentapeptide beta-N-acetylglucosaminyltransferase [K02563; EC 2.4.1.227]
* NI17_022525: D-alanyl-D-alanine carboxypeptidase family protein [K07260; EC 3.4.17.14]
